Glycerophospholipid metabolism in unclassified Alistipes (metagenomic species pangenome msp_1083)
Subsystem of Gut microbiome atlas model msp_1083, a genome-scale metabolic model of unclassified Alistipes (metagenomic species pangenome msp_1083). It holds 10 reactions.
The model file names no subsystems; reactions are grouped by the subsystem or pathway that their identifiers have in BiGG, VMH, KEGG or MetaCyc, so a group may be only a fragment of its pathway.

- H2O + Glycerophosphocholine → Glycerol-3-phosphate + Choline in the cytosol. sn-Glycero-3-phosphocholine glycerophosphohydrolase (EC 3.1.4.2, 3.1.4.46), no gene assigned.
- FAD + Glycerol-3-phosphate ⇌ Glycerone-phosphate + FADH2 in the cytosol. sn-Glycerol-3-phosphate:(acceptor) 2-oxidoreductase (EC 1.1.99.5), no gene assigned.
- NADH + H+ + Glycerone-phosphate → NAD + Glycerol-3-phosphate in the cytosol. sn-Glycerol-3-phosphate:NAD+ 2-oxidoreductase (EC 1.1.1.8, 1.1.1.94, 1.1.1.261), no gene assigned.
- NADPH + H+ + Glycerone-phosphate → NADP + Glycerol-3-phosphate in the cytosol. sn-Glycerol-3-phosphate:NADP+ 2-oxidoreductase (EC 1.1.1.261, 1.1.1.94), no gene assigned.
- H2O + Glycerophosphoethanolamine → Glycerol-3-phosphate + Aminoethanol in the cytosol. sn-Glycero-3-phosphoethanolamine glycerophosphohydrolase (EC 3.1.4.2, 3.1.4.46), no gene assigned.
- CTP + 1,2-diacyl-sn-glycerol 3-phosphate ⇌ PPi + CDP-diacylglycerol in the cytosol. CTP:phosphatidate cytidyltransferase (EC 2.7.7.41), no gene assigned.
- H2O + Phosphatidylglycerophosphate → Phosphate + H+ + Phosphatidylglycerol in the cytosol. Phosphatidylglycerophosphate phosphohydrolase (EC 3.1.3.27), no gene assigned.
- 2 Phosphatidylglycerol ⇌ Glycerol + Cardiolipin in the cytosol. cardiolipin synthase (EC 2.7.8.-), no gene assigned.
- H+ + ps_BS → CO2 + Phosphatidylethanolamine in the cytosol. Phsophatidyl-L-serine carboxy-lyase (EC 4.1.1.65), no gene assigned.
- NADPH + H+ + Acylglycerone phosphate → NADP + 1-Acyl-sn-glycerol 3-phosphate in the cytosol. rxn06233 (EC 1.1.1.101), no gene assigned.